bisphenol A response pathway
Sus scrofa, Rat Genome Database Pathway Ontology annotations

A pathway triggered by exposure to bisphenol A - a synthetic compound used in the production of plastics and certain resins. It mimics estrogen and has negative health effects with the early developmental stages being the more sensitive to its effects. It may be implicated in the etiology of several chronic diseases.

Identifier: PW:0001511
Parent terms: is a toxin and toxicant response pathway
Evidence codes: ISO sequence orthology

Genes annotated directly (3):
- GPER1 (G protein-coupled estrogen receptor 1): ISO PMID:22927406
- ESR1 (estrogen receptor 1): ISO PMID:22927406
- ESR2 (estrogen receptor 2): ISO PMID:22927406
